# RNA processing > pre-mRNA splicing > U2-type-intron-specific major spliceosome > U2 small nuclear ribonucleoprotein particle (snRNP) > splicing factor 3B complex > component SF3B6

Organism: Amborella trichopoda
Source: MapMan bin assignment (PLAZA 5.0)

Genes assigned to this bin (1):
- ATR0763G184

Identifier: 16.2.1.2.4.6
Parent bin: RNA processing > pre-mRNA splicing > U2-type-intron-specific major spliceosome > U2 small nuclear ribonucleoprotein particle (snRNP) > splicing factor 3B complex
